# Fatty acid degradation - Neisseria subflava
KEGG pathway nsf00071
Organism: Neisseria subflava (Prokaryotes > Bacteria > Betaproteobacteria > Neisseria)
The steps and any description are KEGG's general ones. This genome's genes are matched to them by orthology.
Class: Metabolism > Lipid metabolism

Reactions:
* Hexadecanoic acid <=> Palmitoyl-CoA. ATP + Hexadecanoic acid + CoA <=> AMP + Palmitoyl-CoA + Diphosphate (R01280, EC 6.2.1.3). Catalysed by long-chain-fatty-acid---CoA ligase: FAH66_02035, FAH66_02390.
* Primary alcohol <=> Aldehyde. Primary alcohol + NAD+ <=> Aldehyde + NADH + H+ (R00623, EC 1.1.1.1). Catalysed by S-(hydroxymethyl)glutathione dehydrogenase / alcohol dehydrogenase: FAH66_02900; alcohol dehydrogenase, propanol-preferring: adhP (FAH66_01890).
* Aldehyde <=> Fatty acid. Aldehyde + NAD+ + H2O <=> Fatty acid + NADH + H+ (R00631, EC 1.2.1.3). Catalysed by aldehyde dehydrogenase (NAD+): FAH66_01885.

Modules complete in this genome:
* beta-Oxidation, acyl-CoA synthesis (M00086)
